Organism: Spirodela polyrhiza
Source: MapMan bin assignment (MapMan store resource 545)

Genes assigned to this bin (1):
- spipo3g0064900

MapMan bin: RNA processing > RNA modification > RNA 5'-end processing > RNA-dependent RNase P complex > component POP1
Identifier: 16.2.1.2.1
Parent bin: RNA processing > RNA modification > RNA 5'-end processing > RNA-dependent RNase P complex
